Organism: Polymorphobacter megasporae PAMC 29362, genome GCF_018982885.2 (Alphaproteobacteria); 6 of 8 orthologous groups of one pathway present.

- CysN, Sulfate adenylyltransferase large subunit (COG2895; EC 2.7.7.4): KTC28_RS01545 (WP_216710162.1, 648 aa)
- CysC, Adenylylsulfate kinase (COG0529; EC 2.7.1.25): KTC28_RS01545 (WP_216710162.1, 648 aa)
- CysH, Phosphoadenylyl sulfate (PAPS) reductase (COG0175; EC 1.8.4.8): KTC28_RS01550 (WP_255602478.1, 300 aa), KTC28_RS03475 (WP_216709742.1, 249 aa)
- CysI, Sulfite reductase beta subunit (hemoprotein) (COG0155; EC 1.8.1.2): KTC28_RS03460 (WP_216709739.1, 544 aa)
- CysE, Serine acetyltransferase (COG1045; EC 2.3.1.30): KTC28_RS07120 (WP_216708265.1, 1322 aa), KTC28_RS14550 (WP_216707859.1, 233 aa)
- CysK, Cysteine synthase (COG0031; EC 2.5.1.47): KTC28_RS07760 (WP_216708372.1, 335 aa), KTC28_RS17585 (WP_216709190.1, 306 aa)
Not found in this genome: MET3 (COG2046), CysJ (COG0369)

Pathway or system: Cysteine biosynthesis.
